Coenzyme A biosynthesis in Dialister hominis

Class: Cofactor biosynthesis. Proteins placed by automatic annotation (unreviewed entries).

Sub-pathway: CoA from (R)-pantothenate
Step 1 of 5: pantothenate kinase (EC 2.7.1.33). Genes: coaX (Dia5BBH33_06580, A0A8D4UTX4)
  (R)-pantothenate + ATP = (R)-4'-phosphopantothenate + ADP + H(+) [RHEA:16373]
Step 3 of 5: phosphopantothenoylcysteine decarboxylase (EC 4.1.1.36); phosphopantothenate--cysteine ligase (CTP) (EC 6.3.2.5). Genes: coaBC (Dia5BBH33_09220, A0A8E3ZJP2)
  N-[(R)-4-phosphopantothenoyl]-L-cysteine + H(+) = (R)-4'-phosphopantetheine + CO2 [RHEA:16793]
  (R)-4'-phosphopantothenate + L-cysteine + CTP = N-[(R)-4-phosphopantothenoyl]-L-cysteine + CMP + diphosphate + H(+) [RHEA:19397]
Step 4 of 5: pantetheine-phosphate adenylyltransferase (EC 2.7.7.3). Genes: coaD (Dia5BBH33_05840, A0A8D4UTT3)
  (R)-4'-phosphopantetheine + ATP + H(+) = 3'-dephospho-CoA + diphosphate [RHEA:19801]
Step 5 of 5: dephospho-CoA kinase (EC 2.7.1.24). Genes: coaE (Dia5BBH33_02890, A0A8D5A3U7)
  3'-dephospho-CoA + ATP = ADP + CoA + H(+) [RHEA:18245]
